A KEGG organism pathway
Organism: Coccidioides posadasii (Eukaryotes > Fungi > Ascomycetes > Eurotiomycetes)
Genes are placed on KEGG's reference pathway by orthology. The organism may not use every step.

Reaction sequence 1
1. Pimeloyl-[acyl-carrier protein] => 8-Amino-7-oxononanoate. Pimeloyl-[acyl-carrier protein] + L-Alanine <=> 8-Amino-7-oxononanoate + Acyl-carrier protein + CO2 (R10124, EC 2.3.1.47). Catalysed by 8-amino-7-oxononanoate synthase: CPC735_050930.
2. New starting compound: Pimeloyl-CoA => 8-Amino-7-oxononanoate. Pimeloyl-CoA + L-Alanine <=> 8-Amino-7-oxononanoate + CoA + CO2 (R03210, EC 2.3.1.47). Catalysed by 8-amino-7-oxononanoate synthase: CPC735_050930.
3. 8-Amino-7-oxononanoate => 7,8-Diaminononanoate. S-Adenosyl-L-methionine + 8-Amino-7-oxononanoate <=> S-Adenosyl-4-methylthio-2-oxobutanoate + 7,8-Diaminononanoate (R03231, EC 2.6.1.62). Catalysed by bifunctional dethiobiotin synthetase / spermidine---8-amino-7-oxononanoate transaminase: CPC735_050940.
4. 7,8-Diaminononanoate => Dethiobiotin. ATP + 7,8-Diaminononanoate + CO2 <=> ADP + Orthophosphate + Dethiobiotin (R03182, EC 6.3.3.3). Catalysed by bifunctional dethiobiotin synthetase / spermidine---8-amino-7-oxononanoate transaminase: CPC735_050940.
5. Dethiobiotin => Biotin. Dethiobiotin + Sulfur donor + 2 S-Adenosyl-L-methionine + 2 e- + 2 H+ <=> Biotin + 2 L-Methionine + 2 5'-Deoxyadenosine (R01078, EC 2.8.1.6). Catalysed by biotin synthase: CPC735_050950.

Further reactions
  Malonyl-[acp] methyl ester => 3-Ketoglutaryl-[acp] methyl ester. Malonyl-[acp] methyl ester + Malonyl-[acyl-carrier protein] <=> 3-Ketoglutaryl-[acp] methyl ester + CO2 + Acyl-carrier protein (R10115, EC 2.3.1.179). Catalysed by 3-oxoacyl-[acyl-carrier-protein] synthase II: CPC735_055140.
  3-Ketoglutaryl-[acp] methyl ester => 3-Hydroxyglutaryl-[acp] methyl ester. 3-Ketoglutaryl-[acp] methyl ester + NADPH + H+ <=> 3-Hydroxyglutaryl-[acp] methyl ester + NADP+ (R10116, EC 1.1.1.100). Catalysed by 3-oxoacyl-[acyl-carrier protein] reductase: CPC735_006650, CPC735_009750.
  Glutaryl-[acp] methyl ester => 3-Ketopimeloyl-[acp] methyl ester. Glutaryl-[acp] methyl ester + Malonyl-[acyl-carrier protein] <=> 3-Ketopimeloyl-[acp] methyl ester + CO2 + Acyl-carrier protein (R10119, EC 2.3.1.179). Catalysed by 3-oxoacyl-[acyl-carrier-protein] synthase II: CPC735_055140.
  3-Ketopimeloyl-[acp] methyl ester => 3-Hydroxypimeloyl-[acp] methyl ester. 3-Ketopimeloyl-[acp] methyl ester + NADPH + H+ <=> 3-Hydroxypimeloyl-[acp] methyl ester + NADP+ (R10120, EC 1.1.1.100). Catalysed by 3-oxoacyl-[acyl-carrier protein] reductase: CPC735_006650, CPC735_009750.
  8-Amino-7-(carboxyamino)nonanoate => Dethiobiotin. 8-Amino-7-(carboxyamino)nonanoate + ATP <=> Dethiobiotin + ADP + Orthophosphate (R12934, EC 6.3.3.3). Catalysed by bifunctional dethiobiotin synthetase / spermidine---8-amino-7-oxononanoate transaminase: CPC735_050940.
  8-Amino-7-oxononanoate => 7,8-Diaminononanoate. Spermidine + 8-Amino-7-oxononanoate <=> N-(3-Aminopropyl)-4-aminobutanal + 7,8-Diaminononanoate (R13517, EC 2.6.1.127). Catalysed by bifunctional dethiobiotin synthetase / spermidine---8-amino-7-oxononanoate transaminase: CPC735_050940.
  Biotin => Biotinyl-5'-AMP. ATP + Biotin <=> Diphosphate + Biotinyl-5'-AMP (R01074, EC 6.3.4.10, 6.3.4.11, 6.3.4.15, 6.3.4.9). Catalysed by biotin---protein ligase: CPC735_041520.
  Biotinyl-5'-AMP => Holo-[carboxylase]. Biotinyl-5'-AMP + Apo-[carboxylase] <=> AMP + Holo-[carboxylase] (R05145, EC 6.3.4.10, 6.3.4.11, 6.3.4.15, 6.3.4.9). Catalysed by biotin---protein ligase: CPC735_041520.

Compounds on the reference map, across all species
L-Lysine; Urea; Biotin; 7,8-Diaminononanoate; Pimeloyl-CoA; 8-Amino-7-oxononanoate; Malonyl-[acyl-carrier protein]; Biotinyl-CoA; Dethiobiotin; Pimelate; Biocytin; Biotinyl-5'-AMP; Holo-[carboxylase]; Malonyl-[acp] methyl ester; Pimeloyl-[acyl-carrier protein]; Pimeloyl-[acyl-carrier protein] methyl ester; 3-Ketoglutaryl-[acp] methyl ester; 3-Hydroxyglutaryl-[acp] methyl ester; Enoylglutaryl-[acp] methyl ester; Glutaryl-[acp] methyl ester; 3-Ketopimeloyl-[acp] methyl ester; 3-Hydroxypimeloyl-[acp] methyl ester; Enoylpimeloyl-[acp] methyl ester; Bisnorbiotin; Tetranorbiotin; Biotin sulfoxide; Biotin sulfone; Long-chain acyl-[acyl-carrier protein]

Name of this pathway: Biotin metabolism - Coccidioides posadasii
KEGG pathway cpw00780
Class: Metabolism > Metabolism of cofactors and vitamins

Biotin (vitamin H or vitamin B7) is the essential cofactor of biotin-dependent carboxylases, such as pyruvate carboxylase and acetyl-CoA carboxylase. Mammals cannot synthesize biotin, while in bacteria, fungi, and plants it is synthesized from pimelate thioester through different pathways. In E. coli and many organisms, pimelate thioester is derived from malonyl-ACP. The pathway starts with the methylation to malonyl-ACP methyl ester, followed by the fatty acid chain elongation cycle to form pimeloyl-ACP methyl ester, which is then demethylated to form pimeloyl-ACP. Pimeloyl-ACP is converted to biotin through the final four steps in the biotin bicyclic ring assembly, which are conserved among biotin-producing organisms. In B. subtilis, biotin is derived from pimeloyl-ACP formed by oxidative cleavage of long-chain acyl-ACPs. Some bacteria synthesize biotin from pimeloyl-CoA derived from pimelate. Biotin is covalently attached to biotin-dependent carboxylase by biotin protein ligase, also known as holocarboxylase synthase in mammals, to form an active holocarboxylase. After degradation of the biotinylated carboxylase into biocytin, it is further degraded by biotinidase to release free biotin, which is recycled in holocarboxylase synthesis. Biotin is catabolized by beta-oxidation of the valeric acid side chain or oxidation of sulfur in the heterocyclic ring.

Modules complete in this genome
  Biotin biosynthesis, pimeloyl-ACP/CoA => biotin (M00123)
